LY86: predicted functional interactions
Reactome functional interaction network. Organism: Homo sapiens.

- LY86 has a predicted functional interaction (classifier score) with AIF1 (0.88), BTK (0.89), C1QA (0.89), C1QB (0.90), C1QC (0.90), CD300A (0.89), CD48 (0.90), CD86 (0.90), CLEC4A (0.89), CORO1A (0.90), CYBB (0.88), FCER1G (0.90), FCGR1A (0.88), FCGR3A (0.89), GPR65 (0.89), HCK (0.89), HLA-DPB1 (0.90), IGSF6 (0.88), ITGB2 (0.91), LAIR1 (0.90), LAT2 (0.89), LCP2 (0.89), PIK3R5 (0.88), SCIMP (0.92), SIGLEC10 (0.89), TNFAIP8L2 (0.92), TYROBP (0.89), WAS (0.93).